Organism: Sphingomonas melonis. Proteins placed by automatic annotation (unreviewed entries).

Sub-pathway: CoA from (R)-pantothenate
Step 1 of 5: pantothenate kinase (EC 2.7.1.33). Genes: coaX (HD841_001652, A0A7Y9FMZ3)
  (R)-pantothenate + ATP = (R)-4'-phosphopantothenate + ADP + H(+) [RHEA:16373]
Step 3 of 5: phosphopantothenoylcysteine decarboxylase (EC 4.1.1.36); phosphopantothenate--cysteine ligase (CTP) (EC 6.3.2.5). Genes: coaBC (HD841_004103, A0A7Y9FUA4)
  N-[(R)-4-phosphopantothenoyl]-L-cysteine + H(+) = (R)-4'-phosphopantetheine + CO2 [RHEA:16793]
  (R)-4'-phosphopantothenate + L-cysteine + CTP = N-[(R)-4-phosphopantothenoyl]-L-cysteine + CMP + diphosphate + H(+) [RHEA:19397]
Step 4 of 5: pantetheine-phosphate adenylyltransferase (EC 2.7.7.3). Genes: coaD (HD841_003496, A0A7Y9FQN6)
  (R)-4'-phosphopantetheine + ATP + H(+) = 3'-dephospho-CoA + diphosphate [RHEA:19801]
Step 5 of 5: dephospho-CoA kinase (EC 2.7.1.24). Genes: coaE (HD841_000219, A0A7Y9FJG4)
  3'-dephospho-CoA + ATP = ADP + CoA + H(+) [RHEA:18245]

Pathway: coenzyme A biosynthesis (cofactor biosynthesis) in Sphingomonas melonis.
